Cell wall organisation > cutin and suberin > cuticular lipid formation > alkane-forming pathway > CER1-CER3 alkane-forming complex > aldehyde decarbonylase component CER1
Citrus clementina, MapMan bin assignment (PLAZA 5.0)

Identifier: 21.9.1.7.1.1
Parent bin: Cell wall organisation > cutin and suberin > cuticular lipid formation > alkane-forming pathway > CER1-CER3 alkane-forming complex

Genes assigned to this bin (3):
- LOC18049734 (protein ECERIFERUM 1)
- LOC18039129 (protein ECERIFERUM 1)
- LOC18049733 (protein ECERIFERUM 1)
